# Amino acid metabolism > biosynthesis > pyruvate family > pyruvate-derived amino acids

Organism: Physcomitrium patens
Source: MapMan bin assignment (PLAZA 5.0)

Amino acid metabolism > biosynthesis > pyruvate family > pyruvate-derived amino acids > acetolactate synthase complex (4):
LOC112275206, LOC112287673, Pp3c20_22440, Pp3c21_6120

Amino acid metabolism > biosynthesis > pyruvate family > pyruvate-derived amino acids > ketol-acid reductoisomerase (2):
LOC112274346, LOC112296085

Amino acid metabolism > biosynthesis > pyruvate family > pyruvate-derived amino acids > dihydroxy-acid dehydratase (1):
- LOC112288744 (dihydroxy-acid dehydratase, chloroplastic)

Amino acid metabolism > biosynthesis > pyruvate family > pyruvate-derived amino acids > valine/leucine/isoleucine aminotransferase (5):
- LOC112280560 (branched-chain-amino-acid aminotransferase 5, chloroplastic)
- LOC112292231 (uncharacterized LOC112292231)
- LOC112291634 (uncharacterized LOC112291634)
- LOC112294855 (uncharacterized LOC112294855)
- LOC112288072 (branched-chain-amino-acid aminotransferase 3, chloroplastic)

Amino acid metabolism > biosynthesis > pyruvate family > pyruvate-derived amino acids > leucine (6):
LOC112291731, LOC112280084, LOC112287860, LOC112281814, LOC112274636, LOC112281412

Identifier: 4.1.3.2
Parent bin: Amino acid metabolism > biosynthesis > pyruvate family
Child terms with annotated genes: Amino acid metabolism > biosynthesis > pyruvate family > pyruvate-derived amino acids > acetolactate synthase complex (4); Amino acid metabolism > biosynthesis > pyruvate family > pyruvate-derived amino acids > ketol-acid reductoisomerase (2); Amino acid metabolism > biosynthesis > pyruvate family > pyruvate-derived amino acids > dihydroxy-acid dehydratase (1); Amino acid metabolism > biosynthesis > pyruvate family > pyruvate-derived amino acids > valine/leucine/isoleucine aminotransferase (5); Amino acid metabolism > biosynthesis > pyruvate family > pyruvate-derived amino acids > leucine (6)
